Lipoprotein biosynthesis (diacylglyceryl transfer) in Vibrio sinaloensis DSM 21326

Class: Protein modification. Proteins placed by automatic annotation (unreviewed entries).

Member: phosphatidylglycerol--prolipoprotein diacylglyceryl transferase (EC 2.5.1.145). Genes: lgt (VISI1226_17961, E8M760)
  L-cysteinyl-[prolipoprotein] + a 1,2-diacyl-sn-glycero-3-phospho-(1'-sn-glycerol) = an S-1,2-diacyl-sn-glyceryl-L-cysteinyl-[prolipoprotein] + sn-glycerol 1-phosphate + H(+) [RHEA:56712]
